Organism: Streptosporangium album. Proteins placed by automatic annotation (unreviewed entries).

Sub-pathway: L-threonine from L-aspartate
Step 1 of 5: aspartate kinase (EC 2.7.2.4). Genes: FHR32_002907 (A0A7W7RVB4)
  L-aspartate + ATP = 4-phospho-L-aspartate + ADP [RHEA:23776]
Step 2 of 5: aspartate-semialdehyde dehydrogenase (EC 1.2.1.11). Genes: asd (FHR32_002908, A0A7W7RW07)
  L-aspartate 4-semialdehyde + phosphate + NADP(+) = 4-phospho-L-aspartate + NADPH + H(+) [RHEA:24284]
Step 3 of 5: homoserine dehydrogenase (EC 1.1.1.3). Genes: FHR32_004482 (A0A7W7RYB8)
  L-homoserine + NAD(+) = L-aspartate 4-semialdehyde + NADH + H(+) [RHEA:15757]
  L-homoserine + NADP(+) = L-aspartate 4-semialdehyde + NADPH + H(+) [RHEA:15761]
Step 4 of 5: homoserine kinase (EC 2.7.1.39). Genes: thrB (FHR32_004492, A0A7W7RY37)
  L-homoserine + ATP = O-phospho-L-homoserine + ADP + H(+) [RHEA:13985]
Step 5 of 5: threonine synthase (EC 4.2.3.1). Genes: FHR32_004491 (A0A7W7WAP6)
  O-phospho-L-homoserine + H2O = L-threonine + phosphate [RHEA:10840]

Pathway: L-threonine biosynthesis (amino-acid biosynthesis) in Streptosporangium album.
